One subsystem of Photobacterium_phosphoreum_MAG_03_testmultiplegenomes (TheMEMOLab/SalmonMicrobialGenomeAtlas_SMGA), a genome-scale metabolic model of Photobacterium phosphoreum: 11 reactions and 10 genes.
The model file names no subsystems; reactions are grouped by the subsystem or pathway that their identifiers have in BiGG, VMH, KEGG or MetaCyc, so a group may be only a fragment of its pathway.

1. CTP 2 C Methyl D erythritol 4 phosphate cytidylyltransferase, EC 2.7.7.60
   CTP + 2-C-methyl-D-erythritol 4-phosphate → Diphosphate + 4-(cytidine 5'-diphospho)-2-C-methyl-D-erythritol  (cytosol)
   Genes: Photobacterium_phosphoreum_MAG_03__testmultiplegenomes.RAST.CDS.1616

2. ATP 4 Cytidine 5 diphospho 2 C methyl D erythritol 2 phosphotransferase, EC 2.7.1.148
   ATP + 4-(cytidine 5'-diphospho)-2-C-methyl-D-erythritol → H+ + ADP + 2-phospho-4-(cytidine 5'-diphospho)-2-C-methyl-D-erythritol  (cytosol)
   Genes: Photobacterium_phosphoreum_MAG_03__testmultiplegenomes.RAST.CDS.4443

3. 2 Phospho 4 cytidine 5 diphospho 2 C methyl D erythritol CMP lyase cyclizing, EC 4.6.1.12
   2-phospho-4-(cytidine 5'-diphospho)-2-C-methyl-D-erythritol ⇌ CMP + 2-C-methyl-D-erythritol 2,4-cyclodiphosphate  (cytosol)
   Genes: Photobacterium_phosphoreum_MAG_03__testmultiplegenomes.RAST.CDS.1615

4. 1 Deoxy D xylulose 5 phosphate isomeroreductase, EC 1.1.1.267
   Nicotinamide adenine dinucleotide phosphate + 2-C-methyl-D-erythritol 4-phosphate ⇌ H+ + Nicotinamide adenine dinucleotide phosphate - reduced + 1-deoxy-D-xylulose 5-phosphate  (cytosol)
   Genes: Photobacterium_phosphoreum_MAG_03__testmultiplegenomes.RAST.CDS.1188 or Photobacterium_phosphoreum_MAG_03__testmultiplegenomes.RAST.CDS.140

5. isopentenyl diphosphate NADP plus oxidoreductase, EC 1.17.1.2
   H+ + Nicotinamide adenine dinucleotide phosphate - reduced + 1-hydroxy-2-methyl-2-(E)-butenyl 4-diphosphate → H2O + Nicotinamide adenine dinucleotide phosphate + Isopentenyl diphosphate  (cytosol)
   Genes: Photobacterium_phosphoreum_MAG_03__testmultiplegenomes.RAST.CDS.4622

6. Isopentenyl diphosphate delta3 delta2 isomerase, EC 5.3.3.2
   Isopentenyl diphosphate ⇌ Dimethylallyl diphosphate  (cytosol)
   Genes: Photobacterium_phosphoreum_MAG_03__testmultiplegenomes.RAST.CDS.1338 or Photobacterium_phosphoreum_MAG_03__testmultiplegenomes.RAST.CDS.3911

7. GPPSYN RXN, EC 2.5.1.1
   Isopentenyl diphosphate + Dimethylallyl diphosphate → H+ + Diphosphate + Geranyl diphosphate  (cytosol)
   Genes: Photobacterium_phosphoreum_MAG_03__testmultiplegenomes.RAST.CDS.3181

8. Geranyl diphosphate isopentenyl diphosphate geranyltrans transferase, EC 2.5.1.10
   Isopentenyl diphosphate + Geranyl diphosphate → H+ + Diphosphate + Farnesyl diphosphate  (cytosol)
   Genes: Photobacterium_phosphoreum_MAG_03__testmultiplegenomes.RAST.CDS.3181

9. 2E 6E farnesyl diphosphate isopentenyl diphosphate farnesyltranstransferase adding 5 isopentenyl units, EC 2.5.1.90
   5 Isopentenyl diphosphate + Farnesyl diphosphate → 5 H+ + 5 Diphosphate + All-trans-Octaprenyl diphosphate  (cytosol)
   Genes: Photobacterium_phosphoreum_MAG_03__testmultiplegenomes.RAST.CDS.3972

10. 2E 6E farnesyl diphosphate isopentenyl diphosphate cistransferase adding 8 isopentenyl units, EC 2.5.1.31
   7 Isopentenyl diphosphate + Trans,trans,cis-Geranylgeranyl diphosphate → 7 H+ + 7 Diphosphate + Undecaprenyl diphosphate  (cytosol)
   Genes: unknown gene

11. R08210, EC 1.17.1.2
   H+ + Nicotinamide adenine dinucleotide - reduced + 1-hydroxy-2-methyl-2-(E)-butenyl 4-diphosphate → H2O + Nicotinamide adenine dinucleotide + Dimethylallyl diphosphate  (cytosol)
   Genes: Photobacterium_phosphoreum_MAG_03__testmultiplegenomes.RAST.CDS.4622

Genes: Photobacterium_phosphoreum_MAG_03__testmultiplegenomes.RAST.CDS.1338, Photobacterium_phosphoreum_MAG_03__testmultiplegenomes.RAST.CDS.3911, Photobacterium_phosphoreum_MAG_03__testmultiplegenomes.RAST.CDS.3181, Photobacterium_phosphoreum_MAG_03__testmultiplegenomes.RAST.CDS.1616, Photobacterium_phosphoreum_MAG_03__testmultiplegenomes.RAST.CDS.4443, Photobacterium_phosphoreum_MAG_03__testmultiplegenomes.RAST.CDS.1615, Photobacterium_phosphoreum_MAG_03__testmultiplegenomes.RAST.CDS.1188, Photobacterium_phosphoreum_MAG_03__testmultiplegenomes.RAST.CDS.140, Photobacterium_phosphoreum_MAG_03__testmultiplegenomes.RAST.CDS.4622, Photobacterium_phosphoreum_MAG_03__testmultiplegenomes.RAST.CDS.3972

Subsystem: Terpenoid backbone biosynthesis